Glyoxylate cycle in Streptomyces lasalocidi

Class: Carbohydrate metabolism. Proteins placed by automatic annotation (unreviewed entries).

Sub-pathway: (S)-malate from isocitrate
Step 2 of 2: malate synthase (EC 2.3.3.9). Genes: E4U91_27825 (A0A4U5WPE8)
  glyoxylate + acetyl-CoA + H2O = (S)-malate + CoA + H(+) [RHEA:18181]
